One subsystem of AGORA2 Kallipyga gabonensis DSM 100575, a genome-scale metabolic model of Kallipyga gabonensis DSM 100575, version 2.01: 10 reactions and 10 genes.
Reactions are grouped by the subsystem they have in other AGORA2 strains.

1. O-acetylhomoserine (thiol)-lyase, EC 2.5.1.49
   O-Acetyl-L-homoserine + Hydrogen sulfide -> Acetate + proton + L-homocysteine  (cytoplasm)
   Genes: BN2373_RS01690
   MetaNetX MNXR30666

2. O-Acetyl-L-homoserine acetate-lyase, EC 2.5.1.49
   O-Acetyl-L-homoserine + Reduced thioredoxin + thiosulfate(2-) <-> Acetate + proton + L-homocysteine + Sulfite + Oxidized thioredoxin  (cytoplasm)
   Genes: BN2373_RS01690
   MetaNetX MNXR93985

3. Cysteine Transaminase, EC 2.6.1.1, 2.6.1.3
   2-Oxoglutarate + L-cysteine <-> L-glutamate + 3-mercaptopyruvate  (cytoplasm)
   Genes: BN2373_RS00480
   KEGG R00896; MetaNetX MNXR96990

4. homoserine O-succinyltransferase, EC 2.3.1.46
   L-homoserine + Succinyl-CoA -> Coenzyme A + O-Succinyl-L-homoserine  (cytoplasm)
   Genes: BN2373_RS01685
   MetaNetX MNXR3051

5. O-succinylhomoserine lyase (L-cysteine), EC 2.5.1.48
   L-cysteine + O-Succinyl-L-homoserine -> L-cystathionine + proton + Succinate  (cytoplasm)
   Genes: BN2373_RS01690

6. O-succinylhomoserine lyase (H2S), irreversible, EC 4.2.99.9
   Hydrogen sulfide + O-Succinyl-L-homoserine -> proton + L-homocysteine + Succinate  (cytoplasm)
   Genes: BN2373_RS01690
   MetaNetX MNXR32404

7. Methionine Adenosyltransferase, EC 2.5.1.6
   ATP + Water + L-methionine -> S-Adenosyl-L-methionine + hydrogenphosphate + Diphosphate  (cytoplasm)
   Genes: BN2373_RS00425 or BN2373_RS01395
   Rhea 21083; KEGG R00177; MetaNetX MNXR101407

8. methionine g lyase, EC 4.4.1.11
   Water + L-methionine -> 2-Oxobutanoate + Methanethiol + Ammonium  (cytoplasm)
   Genes: BN2373_RS00930
   MetaNetX MNXR83302

9. RE3009C
   Phosphoadenosine phosphosulfate + Reduced thioredoxin -> 2 proton + adenosine 3,5-bismonophosphate(4-) + Sulfite + Oxidized thioredoxin  (cytoplasm)
   Genes: BN2373_RS03255
   MetaNetX MNXR83571

10. L-Serine Ammonia-Lyase Ec:4.3.1.17
   L-serine -> Ammonium + Pyruvate  (cytoplasm)
   Genes: (BN2373_RS02810 and BN2373_RS02805) or BN2373_RS00905
   MetaNetX MNXR84190

Genes: BN2373_RS01690, BN2373_RS00480, BN2373_RS01685, BN2373_RS00425, BN2373_RS01395, BN2373_RS00930, BN2373_RS03255, BN2373_RS02810, BN2373_RS02805, BN2373_RS00905

Subsystem: Methionine and cysteine metabolism